Biotin metabolism in Bacteroides nordii ERR2221135
Subsystem of AGORA2 Bacteroides nordii ERR2221135, a genome-scale metabolic model of Bacteroides nordii ERR2221135, version 2.01. It holds 4 reactions and 8 genes.

1. 8-amino-7-oxononanoate synthase (AOXSr), EC 2.3.1.47
   L-alanine + H+ + Pimeloyl-CoA <-> 8-Amino-7-oxononanoate + CO2 + CoA  (cytosol)
   Genes: ERR2221135.contigs.RAST.CDS.582 or ERR2221135.contigs.RAST.CDS.3793

2. adenosylmethionine-8-amino-7-oxononanoate transaminase (AMAOTr), EC 2.6.1.62
   8-Amino-7-oxononanoate + S-Adenosyl-L-methionine <-> S-Adenosyl-4-methylthio-2-oxobutanoate + 7,8-Diaminononanoate  (cytosol)
   Genes: ERR2221135.contigs.RAST.CDS.3792

3. dethiobiotin synthase (DBTS), EC 6.3.3.3
   ATP + CO2 + 7,8-Diaminononanoate -> ADP + Dethiobiotin + 3 H+ + phosphate  (cytosol)
   Genes: ERR2221135.contigs.RAST.CDS.3797

4. biotin-carboxyl-carrier-protein:carbon-dioxide ligase (ADP-forming) (BTNCLi)
   Holocarboxylase (biotin covalent bound to Lys residue of apoC) + ATP + Bicarbonate -> ADP + Carboxybiotin-carboxyl-carrier protein + H+ + phosphate  (cytosol)
   Genes: unknown gene and (ERR2221135.contigs.RAST.CDS.814 or ERR2221135.contigs.RAST.CDS.2626) and unknown gene and (ERR2221135.contigs.RAST.CDS.813 or ERR2221135.contigs.RAST.CDS.2627)

Genes: ERR2221135.contigs.RAST.CDS.3792, ERR2221135.contigs.RAST.CDS.582, ERR2221135.contigs.RAST.CDS.3793, ERR2221135.contigs.RAST.CDS.814, ERR2221135.contigs.RAST.CDS.2626, ERR2221135.contigs.RAST.CDS.813, ERR2221135.contigs.RAST.CDS.2627, ERR2221135.contigs.RAST.CDS.3797